Organism: Lactuca sativa
Source: MapMan bin assignment (PLAZA 5.0)

Calcium cation-transporting (4):
Lsat_1_v5_gn_8_78840, Lsat_1_v5_gn_9_76580, Lsat_1_v5_gn_5_167061, Lsat_1_v5_gn_7_2840

Calcium cation-transporting (13):
Lsat_1_v5_gn_4_88560 Lsat_1_v5_gn_8_82040 Lsat_1_v5_gn_1_99900 Lsat_1_v5_gn_8_82100 Lsat_1_v5_gn_4_131720 Lsat_1_v5_gn_3_86121 Lsat_1_v5_gn_4_160760 Lsat_1_v5_gn_5_185301 Lsat_1_v5_gn_2_83261 Lsat_1_v5_gn_9_30940 Lsat_1_v5_gn_9_7821 Lsat_1_v5_gn_5_84040 Lsat_1_v5_gn_8_68280

MapMan bin: Solute transport > primary active transport > P-type ATPase superfamily > P2 family
Identifier: 24.1.2.2
Parent bin: Solute transport > primary active transport > P-type ATPase superfamily
Child terms with annotated genes: Solute transport > primary active transport > P-type ATPase superfamily > P2 family > P2A-type calcium cation-transporting ATPase (ECA) (4); Solute transport > primary active transport > P-type ATPase superfamily > P2 family > P2B-type calcium cation-transporting ATPase (ACA) (13)
